CTP biosynthesis via salvage pathway in Anaerococcus hydrogenalis ACS-025-V-Sch4

Class: Pyrimidine metabolism. Proteins placed by automatic annotation (unreviewed entries).

Sub-pathway: CTP from cytidine
Step 1 of 3: uridine/cytidine kinase (EC 2.7.1.48). Genes: udk (HMPREF9246_1022, F0GYF0)
  cytidine + ATP = CMP + ADP + H(+) [RHEA:24674]
  uridine + ATP = UMP + ADP + H(+) [RHEA:16825]
